NAD Salvage (SMP0405921)

Organism: Alistipes putredinis DSM 17216
Category: Metabolite Pathway / Metabolic
Propagated by homology from SMP0000850

Summary:
NAD molecules have a relatively short half-life. NAD can be degraded by enzymes, and the degraded NAD molecule can be recouped by NAD salvage cycles. NAD salvage cycles can be used for recycling degraded NAD products such as nicotinamide and nicotinamide D-ribonucleotide. NAD salvage cycles can also be used for absorption of exogenous NAD+. NAD reacts spontaneously with water resulting in the release of hydrogen ion, AMP and beta-nicotinamide D-ribonucleotide. This enzyme can either interact spontaneously with water resulting in the release of D-ribofuranose 5-phosphate, hydrogen ion and Nacinamide. On the other hand beta-nicotinamide D-ribonucleotide can also react with water through NMN amidohydrolase resulting in ammonium, and Nicotinate beta-D-ribonucleotide. Also it can interact with water spontaneously resulting in the release of phosphate resulting in a Nicotinamide riboside. Niacinamide interacts with water through a nicotinamidase resulting in a release of ammonium and nicotinic acid. Nicotinic acid interacts with water and phosphoribosyl pyrophosphate through an ATP driven nicotinate phosphoribosyltransferase resulting in the release of ADP, pyrophosphate and phosphate and nicotinate beta-D-ribonucleotide. Nicotinamide riboside interacts with an ATP driven NadR DNA-binding transcriptional repressor and NMN adenylyltransferase (Escherichia coli) resulting in a ADP, hydrogen ion and beta-nicotinamide D-ribonucleotide. The latter interacts with ATP and hydrogen ions through NadR DNA-binding transcriptional repressor and NMN adenylyltransferase resulting in pyrophosphate and NAD. Nicotinate beta-D-ribonucleotide is adenylated through the interaction with ATP and a hydrogen ion through a nicotinate-mononucleotide adenylyltransferase resulting in pyrophosphate and Nicotinic acid adenine dinucleotide. Nicotinic acid adenine dinucleotide interacts with L-glutamine and water through an ATP driven NAD synthease, NH3-dependent resulting in AMP, pyrophosphate, hydrogen ion, L-glutamic acid and NAD.

Proteins:
Ribonuclease 3; Probable nicotinate-nucleotide adenylyltransferase; Uridine kinase; Glutamine-dependent NAD(+) synthetase

Genes in the diagram:
rnc, ALIPUT_01269, nadD, udk, ALIPUT_00876, nadE

Compounds and other labels in the diagram:
Adenosine diphosphate; Adenosine monophosphate; Adenosine triphosphate; Ammonium; D-ribofuranose 5-phosphate 	; Hydrogen Ion; L-Glutamic acid; L-Glutamine; NAD; NADP; Niacinamide; Nicotinamide riboside; nicotinate β-D-ribonucleotide; Nicotinic acid; Nicotinic acid adenine dinucleotide; Phosphate; Phosphoribosyl pyrophosphate; Protein; Pyrophosphate; Ribonuclease 3; Water; β-nicotinamide D-ribonucleotide

Reactions among these elements:
1. Nicotinic acid adenine dinucleotide + Adenosine triphosphate + Water + L-Glutamine => NAD + Adenosine monophosphate + Pyrophosphate + L-Glutamic acid; enzyme: Glutamine-dependent NAD(+) synthetase
2. NAD + Water => 2 Hydrogen Ion + Adenosine monophosphate + β-nicotinamide D-ribonucleotide
3. β-nicotinamide D-ribonucleotide + Water => Hydrogen Ion + D-ribofuranose 5-phosphate 	 + Niacinamide